D-Amino acid metabolism - Phascolarctobacterium faecium
KEGG pathway pfac00470
Organism: Phascolarctobacterium faecium (Prokaryotes > Bacteria > other Bacillota > Phascolarctobacterium)
Genes are placed on KEGG's reference pathway by orthology. The organism may not use every step.
Class: Metabolism > Metabolism of other amino acids

[Reactions]
- D-Ornithine <=> 5-Amino-2-oxopentanoic acid. D-Ornithine + 2-Oxo acid <=> 5-Amino-2-oxopentanoic acid + D-Amino acid (R02459, EC 2.6.1.21). Catalysed by D-alanine transaminase: dat (PFJ30894_01958).
- D-Arginine <=> 5-Guanidino-2-oxopentanoate. D-Arginine + 2-Oxo acid <=> 5-Guanidino-2-oxopentanoate + D-Amino acid (R02924, EC 2.6.1.21). Catalysed by D-alanine transaminase: dat.
- L-Alanine <=> D-Alanine (R00401, EC 5.1.1.1). Catalysed by alanine racemase: alr (PFJ30894_00191).
- D-Alanine <=> Pyruvate. D-Alanine + 2-Oxoglutarate <=> Pyruvate + D-Glutamate (R01148, EC 2.6.1.21). Catalysed by D-alanine transaminase: dat.
- D-Alanine => D-Alanyl-D-alanine. ATP + 2 D-Alanine <=> ADP + Orthophosphate + D-Alanyl-D-alanine (R01150, EC 6.3.2.4). Catalysed by D-alanine-D-alanine ligase: ddlB (PFJ30894_02053).
- D-Alanine <=> Pyruvate. D-Amino acid + Pyruvate <=> 2-Oxo acid + D-Alanine (R01344, EC 2.6.1.21). Catalysed by D-alanine transaminase: dat.
- L-Aspartate <=> D-Aspartate (R00491, EC 5.1.1.13). Catalysed by aspartate racemase: PFJ30894_02184.
- D-Glutamate => UDP-N-acetylmuramoyl-L-alanyl-D-glutamate. ATP + UDP-N-acetylmuramoyl-L-alanine + D-Glutamate <=> ADP + Orthophosphate + UDP-N-acetylmuramoyl-L-alanyl-D-glutamate (R02783, EC 6.3.2.9). Catalysed by UDP-N-acetylmuramoylalanine--D-glutamate ligase: murD (PFJ30894_02056).
- L-Glutamate <=> D-Glutamate (R00260, EC 5.1.1.3). Catalysed by glutamate racemase: racE (PFJ30894_00633).
- D-Phenylalanine <=> Phenylpyruvate. D-Phenylalanine + 2-Oxoglutarate <=> Phenylpyruvate + D-Glutamate (R01582, EC 2.6.1.21). Catalysed by D-alanine transaminase: dat.
- LL-2,6-Diaminoheptanedioate <=> meso-2,6-Diaminoheptanedioate (R02735, EC 5.1.1.7). Catalysed by diaminopimelate epimerase: dapF (PFJ30894_02358).
- meso-2,6-Diaminoheptanedioate => L-Lysine. meso-2,6-Diaminoheptanedioate <=> L-Lysine + CO2 (R00451, EC 4.1.1.20). Catalysed by diaminopimelate decarboxylase: lysA (PFJ30894_00551).
- D-Lysine => 6-Amino-2-oxohexanoate. D-Lysine + 2-Oxo acid <=> 6-Amino-2-oxohexanoate + D-Amino acid (R02851, EC 2.6.1.21). Catalysed by D-alanine transaminase: dat.

[Compounds on the reference map, across all species]
Pyruvate; L-Glutamate; 2-Oxoglutarate; Oxaloacetate; Glycine; L-Alanine; L-Lysine; L-Aspartate; L-Arginine; L-Glutamine; L-Serine; L-Methionine; L-Ornithine; L-Phenylalanine; Acetaldehyde; L-Cysteine; D-Alanine; Putrescine; L-Histidine; L-Proline; Phenylpyruvate; L-Threonine; D-Glutamate; D-Aspartate; 5-Aminopentanoate; 2,5-Dioxopentanoate; D-Ornithine; N-Acetyl-L-glutamate; LL-2,6-Diaminoheptanedioate; meso-2,6-Diaminoheptanedioate; UDP-N-acetylmuramoyl-L-alanyl-D-glutamate; D-Lysine; D-Serine; D-Proline; D-Arginine; D-Cysteine; D-Glutamine; D-Threonine; D-Methionine; D-Alanyl-D-alanine; 5-Amino-2-oxopentanoic acid; Hydroxyproline; 4-Methylthio-2-oxobutanoic acid; Bacitracin; Cadaverine; D-Lombricine; 5-Oxo-D-proline; D-Phenylalanine; N-Phospho-D-lombricine; 6-Amino-2-oxohexanoate; 2-Amino-4-oxopentanoic acid; cis-4-Hydroxy-D-proline; 1-Pyrroline-2-carboxylate; 5-Guanidino-2-oxopentanoate; 5-D-Glutamyl-D-glutamyl-peptide; (2R,4S)-2,4-Diaminopentanoate; O-D-Alanyl-poly(ribitol phosphate); 1-Pyrroline-4-hydroxy-2-carboxylate; D-Alanyl-alanyl-poly(glycerolphosphate); (2R,5S)-2,5-Diaminohexanoate; N-Acetyl-D-phenylalanine; 2-Amino-5-oxohexanoate; Linatine; 2-Oxo-4-hydroxy-5-aminovalerate; Pyrrole-2-carboxylate; D-Histidine; Staphylopine; (2S)-2-Amino-4-{[(1R)-1-carboxy-2-(1H-imidazol-4-yl)ethyl]amino}butanoate; N-Acetyl-D-glutamate

[Related pathways]
- Glycolysis / Gluconeogenesis; Citrate cycle (TCA cycle); Alanine, aspartate and glutamate metabolism; Glycine, serine and threonine metabolism; Cysteine and methionine metabolism; Lysine biosynthesis; Lysine degradation; Arginine and proline metabolism; Histidine metabolism; Phenylalanine metabolism; Peptidoglycan biosynthesis; Pyruvate metabolism
